Organism: Syntrophus aciditrophicus SB, genome GCF_000013405.1 (Thermodesulfobacteriota); 5 of 7 orthologous groups of one pathway present.

- PncA, Ureidoacrylate amidohydrolase (COG1335; EC 3.5.1.110): SYN_RS12985 (WP_041585120.1, 186 aa)
  (1) (Z)-3-ureidoacrylate + H2O + H(+) = (Z)-3-aminoacrylate + NH4(+) + CO2. (2) (Z)-2-methylureidoacrylate + H2O + H(+) = (Z)-2-methylaminoacrylate + NH4(+) + CO2
- RidA, Enamine deaminase RidA (COG0251; EC 3.5.99.10): SYN_RS12785 (WP_011418599.1, 129 aa)
  (1) 2-iminobutanoate + H2O = 2-oxobutanoate + NH4(+). (2) 2-iminopropanoate + H2O = pyruvate + NH4(+)
- NfnB, Malonic semialdehyde reductase (COG0778; EC 1.1.1.298): SYN_RS00975 (WP_041584568.1, 210 aa), SYN_RS03915 (WP_011416737.1, 275 aa), SYN_RS06670 (WP_041584826.1, 453 aa), SYN_RS08385 (WP_011417652.1, 254 aa), SYN_RS12770 (WP_041585110.1, 217 aa), SYN_RS12980 (WP_011418651.1, 189 aa)
  3-hydroxypropanoate + NADP(+) = 3-oxopropanoate + NADPH + H(+)
- RutF, NADH-flavin reductase (COG1853; EC 1.5.1.42): SYN_RS08735 (WP_011417729.1, 159 aa)
  FMNH2 + NAD(+) = FMN + NADH + 2 H(+)
- UraA, Xanthine/uracil permease (COG2233): SYN_RS10270 (WP_041585636.1, 426 aa)
Not found in this genome: SsuD (COG2141), YdfG (COG4221)

Pathway or system: Pyrimidine degradation.
